Organism: Campylobacter hyointestinalis subsp. hyointestinalis. Proteins placed by automatic annotation (unreviewed entries).

Other members. Genes: acpP_2 (ERS686654_01991, A0A2S5JA62)

Pathway: KDO(2)-lipid A biosynthesis (glycolipid biosynthesis) in Campylobacter hyointestinalis subsp. hyointestinalis.
